Glycosphingolipid biosynthesis - ganglio series - Gymnogyps californianus (California condor)
KEGG pathway gcl00604
Organism: Gymnogyps californianus (California condor) (Eukaryotes > Animals > Birds > Accipitriformes)
Derived from the reference map by orthology, which does not show that the pathway is active here.
Class: Metabolism > Glycan biosynthesis and metabolism

Glycosphingolipid biosynthesis, ganglio series, LacCer => GT3 (module M00069, complete in this genome)
1) Lactosylceramide => GM3. CMP-N-acetylneuraminate + Lactosylceramide <=> CMP + GM3 (R05937, EC 2.4.3.9). Catalysed by lactosylceramide alpha-2,3-sialyltransferase (sialyltransferase 9): ST3GAL5 (127015598).
2) GM3 => GD3. CMP-N-acetylneuraminate + GM3 <=> CMP + GD3 (R05940, EC 2.4.3.8). Catalysed by alpha-N-acetylneuraminate alpha-2,8-sialyltransferase (sialyltransferase 8A): ST8SIA1 (127019811).
3) GD3 => GT3. CMP-N-acetylneuraminate + GD3 <=> CMP + GT3 (R05947, EC 2.4.3.8). Catalysed by alpha-N-acetyl-neuraminate alpha-2,8-sialyltransferase (sialyltransferase 8E): ST8SIA5 (127027590); alpha-N-acetylneuraminate alpha-2,8-sialyltransferase (sialyltransferase 8A): ST8SIA1.

Further reactions
Asialo-GM1 => GM1b. CMP-N-acetylneuraminate + Asialo-GM1 <=> CMP + GM1b (R05957, EC 2.4.3.2). Catalysed by beta-galactoside alpha-2,3-sialyltransferase (sialyltransferase 4A): ST3GAL1 (127029987); beta-galactoside alpha-2,3-sialyltransferase (sialyltransferase 4B): ST3GAL2 (127021113).
GM1b => GD1c. CMP-N-acetylneuraminate + GM1b <=> CMP + GD1c (R05958). Catalysed by alpha-N-acetyl-neuraminate alpha-2,8-sialyltransferase (sialyltransferase 8E): ST8SIA5.
GM1b => GD1a. CMP-N-acetylneuraminate + GM1b <=> CMP + GD1a (R05959, EC 2.4.3.7). Catalysed by N-acetylgalactosaminide alpha-2,6-sialyltransferase (sialyltransferase 7C): ST6GALNAC3 (127019111); N-acetylgalactosaminide alpha-2,6-sialyltransferase (sialyltransferase 7D): ST6GALNAC4 (127023656); N-acetylgalactosaminide alpha-2,6-sialyltransferase (sialyltransferase 7E): ST6GALNAC5 (127019003); N-acetylgalactosaminide alpha-2,6-sialyltransferase (sialyltransferase 7F): ST6GALNAC6 (127023629).
GM1 => GD1a. CMP-N-acetylneuraminate + GM1 <=> CMP + GD1a (R05942, EC 2.4.3.2). Catalysed by beta-galactoside alpha-2,3-sialyltransferase (sialyltransferase 4A): ST3GAL1; beta-galactoside alpha-2,3-sialyltransferase (sialyltransferase 4B): ST3GAL2.
GD1a => GT1a. CMP-N-acetylneuraminate + GD1a <=> CMP + GT1a (R05943, EC 2.4.3.-). Catalysed by alpha-N-acetyl-neuraminate alpha-2,8-sialyltransferase (sialyltransferase 8E): ST8SIA5.
GD1a => GT1aalpha. CMP-N-acetylneuraminate + GD1a <=> CMP + GT1aalpha (R05945). Catalysed by N-acetylgalactosaminide alpha-2,6-sialyltransferase (sialyltransferase 7F): ST6GALNAC6.
GM1 => GM2. GM1 + H2O <=> GM2 + D-Galactose (R06010, EC 3.2.1.23). Catalysed by beta-galactosidase: GLB1 (127012680).
GM2 => GM3. GM2 + H2O <=> GM3 + N-Acetyl-D-galactosamine (R06004, EC 3.2.1.52). Catalysed by hexosaminidase: HEXA (127020856), HEXB (127027120).
GD1b => GT1b. CMP-N-acetylneuraminate + GD1b <=> CMP + GT1b (R05949, EC 2.4.3.2). Catalysed by beta-galactoside alpha-2,3-sialyltransferase (sialyltransferase 4A): ST3GAL1; beta-galactoside alpha-2,3-sialyltransferase (sialyltransferase 4B): ST3GAL2.
GT1b => GQ1b. CMP-N-acetylneuraminate + GT1b <=> CMP + GQ1b (R05950, EC 2.4.99.-). Catalysed by alpha-N-acetyl-neuraminate alpha-2,8-sialyltransferase (sialyltransferase 8E): ST8SIA5.
GT1b => GQ1balpha. CMP-N-acetylneuraminate + GT1b <=> CMP + GQ1balpha (R05951). Catalysed by N-acetylgalactosaminide alpha-2,6-sialyltransferase (sialyltransferase 7F): ST6GALNAC6.

Other genes on the map
SLC33A1 (127020038): acetyl-coenzyme A transporter 1 isoform X1 [K03372; EC 2.3.1.-]

Modules complete in this genome
Glycosphingolipid biosynthesis, ganglio series, LacCer => GT3 (M00069)
